Taurine and hypotaurine metabolism - Pelobacter propionicus
KEGG pathway ppd00430
Organism: Pelobacter propionicus (Prokaryotes > Bacteria > Thermodesulfobacteriota > Pelobacter)
Derived from the reference map by orthology, which does not show that the pathway is active here.
Class: Metabolism > Metabolism of other amino acids

Phosphate acetyltransferase-acetate kinase pathway, acetyl-CoA => acetate (module M00579, complete in this genome):
1. Acetyl-CoA <=> Acetyl phosphate. Acetyl-CoA + Orthophosphate <=> CoA + Acetyl phosphate (R00230, EC 2.3.1.8). Catalysed by phosphate acetyltransferase: Ppro_1290; phosphate acetyltransferase: Ppro_3473.
2. Acetyl phosphate <=> Acetate. ATP + Acetate <=> ADP + Acetyl phosphate (R00315, EC 2.7.2.1). Catalysed by acetate kinase: Ppro_2230, Ppro_0608.

Further reactions:
L-Cysteate => Taurine. L-Cysteate <=> Taurine + CO2 (R01682, EC 4.1.1.15). Catalysed by glutamate decarboxylase: Ppro_0931.
3-Sulfino-L-alanine => Hypotaurine. 3-Sulfino-L-alanine <=> Hypotaurine + CO2 (R02466, EC 4.1.1.15). Catalysed by glutamate decarboxylase: Ppro_0931.

Modules complete in this genome:
Phosphate acetyltransferase-acetate kinase pathway, acetyl-CoA => acetate (M00579)
